Organism: Spirodela polyrhiza
Source: MapMan bin assignment (PLAZA 5.0)

Genes assigned to this bin (3):
- Spipo11G0034500
- Spipo3G0048400
- Spipo30G0001100

MapMan bin: Cell cycle organisation > cell cycle control > cyclin-dependent regulation > cyclin activities > cyclin (CYCP)
Identifier: 13.1.1.1.7
Parent bin: Cell cycle organisation > cell cycle control > cyclin-dependent regulation > cyclin activities
